RNA biosynthesis > RNA polymerase II-dependent transcription > transcription initiation > TFIIf basal transcription factor heterodimer
Digitaria exilis, MapMan bin assignment (PLAZA 5.0)

Identifier: 15.3.3.4
Parent bin: RNA biosynthesis > RNA polymerase II-dependent transcription > transcription initiation
Child terms with annotated genes: RNA biosynthesis > RNA polymerase II-dependent transcription > transcription initiation > TFIIf basal transcription factor heterodimer > subunit alpha (4); RNA biosynthesis > RNA polymerase II-dependent transcription > transcription initiation > TFIIf basal transcription factor heterodimer > subunit beta (5)

RNA biosynthesis > RNA polymerase II-dependent transcription > transcription initiation > TFIIf basal transcription factor heterodimer > subunit alpha (4):
- Dexi9B01G0024860
- Dexi9A01G0041180
- Dexi9B01G0040290
- Dexi9A01G0025420

RNA biosynthesis > RNA polymerase II-dependent transcription > transcription initiation > TFIIf basal transcription factor heterodimer > subunit beta (5):
Dexi3A01G0019370, Dexi3B01G0019890, Dexi5A01G0028420, Dexi5A01G0028510, Dexi5B01G0028650
